Sulfur relay system - Novibacillus thermophilus
KEGG pathway ntr04122
Organism: Novibacillus thermophilus (Prokaryotes > Bacteria > Bacilli > Novibacillus)
The steps and any description are KEGG's general ones. This genome's genes are matched to them by orthology.
Class: Genetic Information Processing > Folding, sorting and degradation

Interactions and regulation (reference wiring, genes placed by orthology)
- B0W44_05085 [iscS]/B0W44_06365 [iscS] activates B0W44_13985 [tusA].
- B0W44_13930 [moaD] activates B0W44_13925 [MOCS2B].
- B0W44_05085 [iscS]/B0W44_06365 [iscS] activates B0W44_06370 [thiI].

Genes
- B0W44_05085: cysteine desulfurase NifS [K04487; EC 2.8.1.7]
- B0W44_06365: cysteine desulfurase NifS [K04487; EC 2.8.1.7]
- B0W44_13985: hypothetical protein [K04085; EC 2.8.1.-]
- B0W44_02285: tRNA 2-thiouridine(34) synthase MnmA [K00566; EC 2.8.1.13]
- B0W44_13925: molybdenum cofactor biosynthesis protein MoaE [K03635; EC 2.8.1.12]
- B0W44_10595: cyclic pyranopterin phosphate synthase MoaA [K03639; EC 4.1.99.22]
- B0W44_13930: molybdopterin converting factor subunit 1 [K03636]
- B0W44_13905: molybdenum cofactor biosynthesis protein C [K03637; EC 4.6.1.17]
- B0W44_13910: molybdenum cofactor biosynthesis protein [K03831; EC 2.7.7.75]
- B0W44_06370: tRNA 4-thiouridine(8) synthase ThiI [K03151; EC 2.8.1.4]
- B0W44_17375: thiamine biosynthesis protein ThiS [K03154]
